Arginine biosynthesis - Alkalihalobacillus sp. LMS39
KEGG pathway alkl00220
Organism: Alkalihalobacillus sp. LMS39 (Prokaryotes > Bacteria > Bacilli > Alkalihalobacillus)
The steps and any description are KEGG's general ones. This genome's genes are matched to them by orthology.
Class: Metabolism > Amino acid metabolism

Ornithine biosynthesis, glutamate => ornithine (module M00028, complete in this genome):
1) L-Glutamate => N-Acetyl-L-glutamate. Acetyl-CoA + L-Glutamate <=> CoA + N-Acetyl-L-glutamate (R00259, EC 2.3.1.1). Catalysed by amino-acid N-acetyltransferase: MM271_22745; glutamate N-acetyltransferase / amino-acid N-acetyltransferase: argJ (MM271_18670).
2) N-Acetyl-L-glutamate => N-Acetyl-L-glutamate 5-phosphate. ATP + N-Acetyl-L-glutamate <=> ADP + N-Acetyl-L-glutamate 5-phosphate (R02649, EC 2.7.2.8). Catalysed by acetylglutamate kinase: argB (MM271_18665).
3) N-Acetyl-L-glutamate 5-phosphate => N-Acetyl-L-glutamate 5-semialdehyde. N-Acetyl-L-glutamate 5-semialdehyde + Orthophosphate + NADP+ <=> N-Acetyl-L-glutamate 5-phosphate + NADPH + H+ (R03443, EC 1.2.1.38). Catalysed by N-acetyl-gamma-glutamyl-phosphate reductase: argC (MM271_18675).
4) N-Acetyl-L-glutamate 5-semialdehyde => N-Acetylornithine. N-Acetylornithine + 2-Oxoglutarate <=> N-Acetyl-L-glutamate 5-semialdehyde + L-Glutamate (R02283, EC 2.6.1.11). Catalysed by acetylornithine/N-succinyldiaminopimelate aminotransferase: MM271_17595, MM271_18660.
5) N-Acetylornithine <=> L-Ornithine. N-Acetylornithine + L-Glutamate <=> L-Ornithine + N-Acetyl-L-glutamate (R02282, EC 2.3.1.35). Catalysed by glutamate N-acetyltransferase / amino-acid N-acetyltransferase: argJ.

Arginine biosynthesis, ornithine => arginine (module M00844, complete in this genome):
1) Carbamoyl phosphate + L-Ornithine => L-Citrulline. Carbamoyl phosphate + L-Ornithine <=> Orthophosphate + L-Citrulline (R01398, EC 2.1.3.3). Catalysed by ornithine carbamoyltransferase: argF (MM271_18645).
2) L-Citrulline + L-Aspartate => N-(L-Arginino)succinate. ATP + L-Citrulline + L-Aspartate <=> AMP + Diphosphate + N-(L-Arginino)succinate (R01954, EC 6.3.4.5). Catalysed by argininosuccinate synthase: MM271_19975.
3) N-(L-Arginino)succinate => L-Arginine + Fumarate. N-(L-Arginino)succinate <=> Fumarate + L-Arginine (R01086, EC 4.3.2.1). Catalysed by argininosuccinate lyase: argH (MM271_19970).

Ornithine-ammonia cycle (module M00978, partly present):
1) Ammonia => L-Glutamine. ATP + L-Glutamate + Ammonia <=> ADP + Orthophosphate + L-Glutamine (R00253, EC 6.3.1.2). Catalysed by glutamine synthetase: glnA (MM271_16190), glnA (MM271_23105).
2) L-Glutamine => Carbamoyl phosphate. 2 ATP + L-Glutamine + HCO3- + H2O <=> 2 ADP + Orthophosphate + L-Glutamate + Carbamoyl phosphate (R00575, EC 6.3.5.5). Catalysed by carbamoyl-phosphate synthase large subunit: carB (MM271_16980), MM271_18650; carbamoyl-phosphate synthase small subunit: MM271_16985, MM271_18655.
3) Carbamoyl phosphate => L-Citrulline. Reaction R01398 (argF), as in step 1 of module M00844.
4) L-Citrulline => N-(L-Arginino)succinate. Reaction R01954 (MM271_19975), as in step 2 of module M00844.
5) N-(L-Arginino)succinate => L-Arginine. Reaction R01086 (argH), as in step 3 of module M00844.
6) L-Arginine => CO2 + Ammonia. Reaction R13308. No gene is listed for this step.

Further reactions:
* L-Arginine => L-Ornithine + Urea. L-Arginine + H2O <=> L-Ornithine + Urea (R00551, EC 3.5.3.1). Catalysed by arginase: rocF (MM271_20625).
* L-Glutamate <=> Ammonia. L-Glutamate + NADP+ + H2O <=> 2-Oxoglutarate + Ammonia + NADPH + H+ (R00248, EC 1.4.1.4). Catalysed by glutamate dehydrogenase (NADP+): gdhA (MM271_10235).
* L-Arginine <=> L-Citrulline. 2 L-Arginine + 3 Reduced flavodoxin + 4 Oxygen <=> 2 L-Citrulline + 2 Nitric oxide + 3 Oxidized flavodoxin + 4 H2O (R11711, EC 1.14.14.47). Catalysed by nitric-oxide synthase, bacterial: MM271_07025.
* L-Glutamine => Ammonia. L-Glutamine + H2O <=> L-Glutamate + Ammonia (R00256, EC 3.5.1.2, 6.3.5.5). Catalysed by glutaminase: glsA (MM271_17395); carbamoyl-phosphate synthase large subunit: carB, MM271_18650; carbamoyl-phosphate synthase small subunit: MM271_16985, MM271_18655; phosphoribosylformylglycinamidine synthase subunit PurQ / glutaminase: purQ (MM271_02075).
* 2-Oxoglutarate => L-Glutamate. L-Aspartate + 2-Oxoglutarate <=> Oxaloacetate + L-Glutamate (R00355, EC 2.6.1.1). Catalysed by aspartate aminotransferase: MM271_13685.

Modules complete in this genome:
* Ornithine biosynthesis, glutamate => ornithine (M00028)
* Arginine biosynthesis, ornithine => arginine (M00844)
